Organism: Pedococcus bigeumensis. Proteins placed by automatic annotation (unreviewed entries).

Member: beta-ketoacyl-[acyl-carrier-protein] synthase III (EC 2.3.1.180). Genes: fabH (EAH86_04000, A0A502D240)
  malonyl-[ACP] + acetyl-CoA + H(+) = 3-oxobutanoyl-[ACP] + CO2 + CoA [RHEA:12080]
Member: 3-oxoacyl-[acyl-carrier-protein] reductase (EC 1.1.1.100). Genes: fabG (EAH86_05720, A0A502CWF3)
  a (3R)-hydroxyacyl-[ACP] + NADP(+) = a 3-oxoacyl-[ACP] + NADPH + H(+) [RHEA:17397]
Member: beta-ketoacyl-[acyl-carrier-protein] synthase I (EC 2.3.1.41); beta-ketoacyl-[acyl-carrier-protein] synthase II (EC 2.3.1.179). Genes: fabF (EAH86_03990, A0A502D1I0)
  a fatty acyl-[ACP] + malonyl-[ACP] + H(+) = a 3-oxoacyl-[ACP] + holo-[ACP] + CO2 [RHEA:22836]
  (9Z)-hexadecenoyl-[ACP] + malonyl-[ACP] + H(+) = 3-oxo-(11Z)-octadecenoyl-[ACP] + holo-[ACP] + CO2 [RHEA:55040]
Other members. Genes: acpP (EAH86_03995, A0A502D6B3)

Pathway: fatty acid biosynthesis (lipid metabolism) in Pedococcus bigeumensis.
